Lysine biosynthesis - Nostoc punctiforme
KEGG pathway npu00300
Organism: Nostoc punctiforme (Prokaryotes > Bacteria > Cyanobacteriota > Nostoc)
The steps and any description are KEGG's general ones. This genome's genes are matched to them by orthology.
Class: Metabolism > Amino acid metabolism

## Lysine biosynthesis, DAP aminotransferase pathway, aspartate => lysine (module M00527, complete in this genome)
(1) L-Aspartate => 4-Phospho-L-aspartate. ATP + L-Aspartate <=> ADP + 4-Phospho-L-aspartate (R00480, EC 2.7.2.4). Catalysed by aspartate kinase: Npun_R4597.
(2) 4-Phospho-L-aspartate => L-Aspartate 4-semialdehyde. L-Aspartate 4-semialdehyde + Orthophosphate + NADP+ <=> 4-Phospho-L-aspartate + NADPH + H+ (R02291, EC 1.2.1.11). Catalysed by aspartate-semialdehyde dehydrogenase: Npun_R0848.
(3) L-Aspartate 4-semialdehyde => (2S,4S)-4-Hydroxy-2,3,4,5-tetrahydrodipicolinate. L-Aspartate 4-semialdehyde + Pyruvate <=> (2S,4S)-4-Hydroxy-2,3,4,5-tetrahydrodipicolinate + H2O (R10147, EC 4.3.3.7). Catalysed by 4-hydroxy-tetrahydrodipicolinate synthase: Npun_R0847.
(4) (2S,4S)-4-Hydroxy-2,3,4,5-tetrahydrodipicolinate => 2,3,4,5-Tetrahydrodipicolinate. 2,3,4,5-Tetrahydrodipicolinate + NAD+ + H2O <=> (2S,4S)-4-Hydroxy-2,3,4,5-tetrahydrodipicolinate + NADH + H+ (R04198, EC 1.17.1.8). Catalysed by 4-hydroxy-tetrahydrodipicolinate reductase: Npun_F4916. Alternatively: 2,3,4,5-Tetrahydrodipicolinate + NADP+ + H2O <=> (2S,4S)-4-Hydroxy-2,3,4,5-tetrahydrodipicolinate + NADPH + H+ (R04199, EC 1.17.1.8). Catalysed by 4-hydroxy-tetrahydrodipicolinate reductase: Npun_F4916.
(5) 2,3,4,5-Tetrahydrodipicolinate <=> LL-2,6-Diaminoheptanedioate. LL-2,6-Diaminoheptanedioate + 2-Oxoglutarate <=> 2,3,4,5-Tetrahydrodipicolinate + L-Glutamate + H2O (R07613, EC 2.6.1.83). Catalysed by LL-diaminopimelate aminotransferase: Npun_R3615, Npun_R5094.
(6) LL-2,6-Diaminoheptanedioate <=> meso-2,6-Diaminoheptanedioate (R02735, EC 5.1.1.7). Catalysed by diaminopimelate epimerase: Npun_R5229.
(7) meso-2,6-Diaminoheptanedioate => L-Lysine. meso-2,6-Diaminoheptanedioate <=> L-Lysine + CO2 (R00451, EC 4.1.1.20). Catalysed by diaminopimelate decarboxylase: Npun_F5989, Npun_R1852.

## Further reactions
N-Succinyl-2-L-amino-6-oxoheptanedioate <=> N-Succinyl-LL-2,6-diaminoheptanedioate. N-Succinyl-LL-2,6-diaminoheptanedioate + 2-Oxoglutarate <=> N-Succinyl-2-L-amino-6-oxoheptanedioate + L-Glutamate (R04475, EC 2.6.1.17). Catalysed by acetylornithine/N-succinyldiaminopimelate aminotransferase: Npun_R4958.
meso-2,6-Diaminoheptanedioate => UDP-N-acetylmuramoyl-L-alanyl-gamma-D-glutamyl-meso-2,6-diaminopimelate. ATP + UDP-N-acetylmuramoyl-L-alanyl-D-glutamate + meso-2,6-Diaminoheptanedioate <=> ADP + Orthophosphate + UDP-N-acetylmuramoyl-L-alanyl-gamma-D-glutamyl-meso-2,6-diaminopimelate (R02788, EC 6.3.2.13). Catalysed by UDP-N-acetylmuramoyl-L-alanyl-D-glutamate--2,6-diaminopimelate ligase: Npun_R2486.
UDP-N-acetylmuramoyl-L-alanyl-gamma-D-glutamyl-meso-2,6-diaminopimelate => UDP-N-acetylmuramoyl-L-alanyl-D-glutamyl-6-carboxy-L-lysyl-D-alanyl-D-alanine. ATP + UDP-N-acetylmuramoyl-L-alanyl-gamma-D-glutamyl-meso-2,6-diaminopimelate + D-Alanyl-D-alanine <=> ADP + Orthophosphate + UDP-N-acetylmuramoyl-L-alanyl-D-glutamyl-6-carboxy-L-lysyl-D-alanyl-D-alanine (R04617, EC 6.3.2.10). Catalysed by UDP-N-acetylmuramoyl-tripeptide--D-alanyl-D-alanine ligase: Npun_F4185.
L-Homoserine <=> L-Aspartate 4-semialdehyde. L-Homoserine + NAD+ <=> L-Aspartate 4-semialdehyde + NADH + H+ (R01773, EC 1.1.1.3). Catalysed by homoserine dehydrogenase: Npun_R2750.
L-Homoserine <=> L-Aspartate 4-semialdehyde. L-Homoserine + NADP+ <=> L-Aspartate 4-semialdehyde + NADPH + H+ (R01775, EC 1.1.1.3). Catalysed by homoserine dehydrogenase: Npun_R2750.

## Compounds on the reference map, across all species
Acetyl-CoA; 2-Oxoglutarate; L-Lysine; L-Aspartate; L-Homoserine; 2-Oxoadipate; L-Aspartate 4-semialdehyde; N6-(L-1,3-Dicarboxypropyl)-L-lysine; LL-2,6-Diaminoheptanedioate; meso-2,6-Diaminoheptanedioate; L-2-Aminoadipate; (R)-2-Hydroxybutane-1,2,4-tricarboxylate; 4-Phospho-L-aspartate; L-2-Amino-6-oxoheptanedioate; 2,3,4,5-Tetrahydrodipicolinate; (Z)-But-1-ene-1,2,4-tricarboxylate; L-2-Aminoadipate 6-semialdehyde; N6-Acetyl-LL-2,6-diaminoheptanedioate; N-Succinyl-LL-2,6-diaminoheptanedioate; N-Succinyl-2-L-amino-6-oxoheptanedioate; UDP-N-acetylmuramoyl-L-alanyl-gamma-D-glutamyl-meso-2,6-diaminopimelate; UDP-N-acetylmuramoyl-L-alanyl-D-glutamyl-6-carboxy-L-lysyl-D-alanyl-D-alanine; alpha-Aminoadipoyl-S-acyl enzyme; N-Acetyl-L-2-amino-6-oxopimelate; L-2-Aminoadipate adenylate; Homoisocitrate; L-Pyrrolysine; LysW-gamma-L-alpha-aminoadipate; LysW-gamma-L-alpha-aminoadipyl 6-phosphate; LysW-gamma-L-alpha-aminoadipate 6-semialdehyde; LysW-gamma-L-lysine; (2S,4S)-4-Hydroxy-2,3,4,5-tetrahydrodipicolinate; (2R,3R)-3-Methylornithine; (2R,3R)-3-Methylornithinyl-N6-lysine; (2R,3R)-3-Methylglutamyl-5-semialdehyde-N6-lysine

## Modules complete in this genome
Lysine biosynthesis, DAP aminotransferase pathway, aspartate => lysine (M00527)

## Related pathways
Glycolysis / Gluconeogenesis; Citrate cycle (TCA cycle); Alanine, aspartate and glutamate metabolism; Glycine, serine and threonine metabolism; Lysine degradation; Peptidoglycan biosynthesis; Pyruvate metabolism
